Organism: Rothia kristinae. Proteins placed by automatic annotation (unreviewed entries).

Member: 3-hydroxyacyl-CoA dehydrogenase (EC 1.1.1.35). Genes: AN277_0204935 (A0A199NTW7)
  a (3S)-3-hydroxyacyl-CoA + NAD(+) = a 3-oxoacyl-CoA + NADH + H(+) [RHEA:22432]

Pathway: fatty acid beta-oxidation (lipid metabolism) in Rothia kristinae.
